Pathway: Lipoic acid metabolism - Bifidobacterium pseudocatenulatum
KEGG pathway bpsc00785
Organism: Bifidobacterium pseudocatenulatum (Prokaryotes > Bacteria > Actinomycetota > Bifidobacterium)
Projected from a reference pathway through KEGG orthologs, so not all of it need apply to this organism.
Class: Metabolism > Metabolism of cofactors and vitamins

## Reactions
* Enzyme N6-(dihydrolipoyl)lysine <=> Enzyme N6-(lipoyl)lysine. Enzyme N6-(dihydrolipoyl)lysine + NAD+ <=> Enzyme N6-(lipoyl)lysine + NADH + H+ (R07618, EC 1.8.1.4). Catalysed by dihydrolipoyl dehydrogenase: BBPC_1057.
* Dihydrolipoylprotein <=> Lipoylprotein. Dihydrolipoylprotein + NAD+ <=> Lipoylprotein + NADH + H+ (R03815, EC 1.8.1.4). Catalysed by dihydrolipoyl dehydrogenase: BBPC_1057.
* (R)-Lipoate => Lipoyl-AMP. ATP + (R)-Lipoate <=> Diphosphate + Lipoyl-AMP (R07770, EC 6.3.1.20). Catalysed by lipoate---protein ligase: BBPC_1467.
* Octanoic acid => [Lipoyl-carrier protein E2]-N6-octanoyl-L-lysine. ATP + Octanoic acid + Lipoyl-carrier protein E2 <=> [Lipoyl-carrier protein E2]-N6-octanoyl-L-lysine + AMP + Diphosphate (R12429, EC 6.3.1.20). Catalysed by lipoate---protein ligase: BBPC_1467.
* (R)-Lipoate => Lipoylprotein. ATP + (R)-Lipoate + Glycine cleavage system H <=> Lipoylprotein + AMP + Diphosphate (R12433, EC 6.3.1.20). Catalysed by lipoate---protein ligase: BBPC_1467.
* Dihydrolipoate => Dihydrolipoyl-AMP. ATP + Dihydrolipoate <=> Dihydrolipoyl-AMP + Diphosphate (R12434). Catalysed by lipoate---protein ligase: BBPC_1467.
* (R)-Lipoate => Enzyme N6-(lipoyl)lysine. ATP + (R)-Lipoate + Lipoyl-carrier protein E2 <=> Enzyme N6-(lipoyl)lysine + AMP + Diphosphate (R12449, EC 6.3.1.20). Catalysed by lipoate---protein ligase: BBPC_1467.

## Other genes on the map
* BBPC_1472: glycine cleavage system H protein [K02437]
